A KEGG organism pathway
Organism: Fictibacillus arsenicus (Prokaryotes > Bacteria > Bacilli > Fictibacillus)
Derived from the reference map by orthology, which does not show that the pathway is active here.

## Reaction sequence 1
Step 1: D-Ribulose 5-phosphate + Formaldehyde <=> D-arabino-Hex-3-ulose 6-phosphate (R05338, EC 4.1.2.43). Catalysed by 3-hexulose-6-phosphate synthase: ABE41_010275.
Step 2: D-arabino-Hex-3-ulose 6-phosphate <=> D-Fructose 6-phosphate (R05339, EC 5.3.1.27). Catalysed by 6-phospho-3-hexuloisomerase: ABE41_010270, ABE41_017265.
Step 3: D-Fructose 6-phosphate => D-Fructose 1,6-bisphosphate. ATP + D-Fructose 6-phosphate <=> ADP + D-Fructose 1,6-bisphosphate (R00756, EC 2.7.1.11). Catalysed by 6-phosphofructokinase 1: ABE41_014330.
Step 4: D-Fructose 1,6-bisphosphate <=> D-Glyceraldehyde 3-phosphate. D-Fructose 1,6-bisphosphate <=> Glycerone phosphate + D-Glyceraldehyde 3-phosphate (R01068, EC 4.1.2.13). Catalysed by fructose-bisphosphate aldolase, class II: ABE41_017225, ABE41_019335.

## Reaction sequence 2 (genes listed for only part of it)
Step 1: D-Fructose 6-phosphate + D-Glyceraldehyde 3-phosphate <=> D-Erythrose 4-phosphate + D-Xylulose 5-phosphate (R01067, EC 2.2.1.1). Catalysed by transketolase: ABE41_010435.
Step 2: D-Erythrose 4-phosphate + D-Fructose 6-phosphate <=> Sedoheptulose 7-phosphate + D-Glyceraldehyde 3-phosphate. Sedoheptulose 7-phosphate + D-Glyceraldehyde 3-phosphate <=> D-Erythrose 4-phosphate + D-Fructose 6-phosphate (R08575, EC 2.2.1.2). Catalysed by transaldolase: ABE41_019330.
Step 3: Sedoheptulose 7-phosphate + D-Glyceraldehyde 3-phosphate <=> D-Ribose 5-phosphate + D-Xylulose 5-phosphate (R01641, EC 2.2.1.1). Catalysed by transketolase: ABE41_010435.
Step 4: D-Xylulose 5-phosphate <=> D-Ribulose 5-phosphate. D-Ribulose 5-phosphate <=> D-Xylulose 5-phosphate (R01529, EC 5.1.3.1). Catalysed by ribulose-phosphate 3-epimerase: ABE41_009475.
Step 5: D-Ribulose 5-phosphate <=> D-Ribose 5-phosphate. Reaction R01056. No gene is listed for this step.

## Reaction sequence 3 (genes listed for only part of it)
Step 1: beta-D-Glucose 6-phosphate => D-Glucono-1,5-lactone 6-phosphate. beta-D-Glucose 6-phosphate + NADP+ <=> D-Glucono-1,5-lactone 6-phosphate + NADPH + H+ (R02736, EC 1.1.1.363, 1.1.1.49). Catalysed by glucose-6-phosphate 1-dehydrogenase: ABE41_010635. Alternatively: beta-D-Glucose 6-phosphate + NAD+ <=> D-Glucono-1,5-lactone 6-phosphate + NADH + H+ (R10907, EC 1.1.1.363). Catalysed by glucose-6-phosphate 1-dehydrogenase: ABE41_010635.
Step 2: D-Glucono-1,5-lactone 6-phosphate => 6-Phospho-D-gluconate. Reaction R02035. No gene is listed for this step.
Step 3: 6-Phospho-D-gluconate => D-Ribulose 5-phosphate. 6-Phospho-D-gluconate + NADP+ <=> D-Ribulose 5-phosphate + CO2 + NADPH + H+ (R01528, EC 1.1.1.44). Catalysed by 6-phosphogluconate dehydrogenase: ABE41_007770, ABE41_017870. Alternatively: 6-Phospho-D-gluconate + NAD+ <=> D-Ribulose 5-phosphate + CO2 + NADH + H+ (R10221, EC 1.1.1.343). Catalysed by 6-phosphogluconate dehydrogenase: ABE41_007770, ABE41_017870.
Step 4: D-Ribulose 5-phosphate <=> D-Xylulose 5-phosphate. Reaction R01529 (ABE41_009475), as in step 4 of reaction sequence 2.
Step 5: From the product of step 3: D-Ribulose 5-phosphate <=> D-Ribose 5-phosphate. Reaction R01056. No gene is listed for this step.
Step 6: D-Ribose 5-phosphate + D-Xylulose 5-phosphate <=> Sedoheptulose 7-phosphate + D-Glyceraldehyde 3-phosphate. Reaction R01641 (ABE41_010435), as in step 3 of reaction sequence 2.
Step 7: Sedoheptulose 7-phosphate + D-Glyceraldehyde 3-phosphate <=> D-Erythrose 4-phosphate + D-Fructose 6-phosphate. Reaction R08575 (ABE41_019330), as in step 2 of reaction sequence 2.
Step 8: D-Erythrose 4-phosphate + D-Xylulose 5-phosphate <=> D-Fructose 6-phosphate + D-Glyceraldehyde 3-phosphate. Reaction R01067 (ABE41_010435), as in step 1 of reaction sequence 2.
Step 9: D-Fructose 6-phosphate <=> alpha-D-Glucose 6-phosphate. alpha-D-Glucose 6-phosphate <=> D-Fructose 6-phosphate (R13199, EC 5.3.1.9). Catalysed by glucose-6-phosphate isomerase: ABE41_015330.
Step 10: alpha-D-Glucose 6-phosphate <=> beta-D-Glucose 6-phosphate (R02739, EC 5.3.1.9). Catalysed by glucose-6-phosphate isomerase: ABE41_015330.

## Further reactions
D-Ribose 5-phosphate <=> 5-Phospho-alpha-D-ribose 1-diphosphate. ATP + D-Ribose 5-phosphate <=> AMP + 5-Phospho-alpha-D-ribose 1-diphosphate (R01049, EC 2.7.6.1). Catalysed by ribose-phosphate pyrophosphokinase: ABE41_000260.
D-Fructose 1,6-bisphosphate => D-Fructose 6-phosphate. D-Fructose 1,6-bisphosphate + H2O <=> D-Fructose 6-phosphate + Orthophosphate (R00762, EC 3.1.3.11). Catalysed by fructose-1,6-bisphosphatase II: ABE41_019320.
alpha-D-Glucose 6-phosphate <=> beta-D-Fructose 6-phosphate (R02740, EC 5.3.1.9). Catalysed by glucose-6-phosphate isomerase: ABE41_015330.
D-Gluconic acid => 6-Phospho-D-gluconate. ATP + D-Gluconic acid <=> ADP + 6-Phospho-D-gluconate (R01737, EC 2.7.1.12). Catalysed by gluconokinase: ABE41_019160.
D-Ribose <=> D-Ribose 5-phosphate. ATP + D-Ribose <=> ADP + D-Ribose 5-phosphate (R01051, EC 2.7.1.15). Catalysed by ribokinase: ABE41_019230.
alpha-D-Ribose 1-phosphate <=> D-Ribose 5-phosphate (R01057, EC 5.4.2.2, 5.4.2.7). Catalysed by phosphoglucomutase: ABE41_003120; phosphopentomutase: ABE41_012200.
beta-D-Glucose <=> D-Glucono-1,5-lactone. beta-D-Glucose + NAD+ <=> D-Glucono-1,5-lactone + NADH + H+ (R01520, EC 1.1.1.47). Catalysed by glucose 1-dehydrogenase: ABE41_013430.
beta-D-Glucose <=> D-Glucono-1,5-lactone. beta-D-Glucose + NADP+ <=> D-Glucono-1,5-lactone + NADPH + H+ (R01521, EC 1.1.1.47). Catalysed by glucose 1-dehydrogenase: ABE41_013430.
2-Deoxy-D-ribose 1-phosphate <=> 2-Deoxy-D-ribose 5-phosphate (R02749, EC 5.4.2.7). Catalysed by phosphopentomutase: ABE41_012200.
2-Deoxy-D-ribose 5-phosphate <=> D-Glyceraldehyde 3-phosphate. 2-Deoxy-D-ribose 5-phosphate <=> D-Glyceraldehyde 3-phosphate + Acetaldehyde (R01066, EC 4.1.2.4). Catalysed by deoxyribose-phosphate aldolase: ABE41_013190.
Deoxyribose <=> 2-Deoxy-D-ribose 5-phosphate. 2-Deoxy-D-ribose 5-phosphate + ADP <=> Deoxyribose + ATP (R02750, EC 2.7.1.15). Catalysed by ribokinase: ABE41_019230.

## Other genes on the map
ABE41_019185: ribose 5-phosphate isomerase

The pathway described above: Pentose phosphate pathway - Fictibacillus arsenicus
KEGG pathway far00030
Class: Metabolism > Carbohydrate metabolism

## Modules complete in this genome
Formaldehyde assimilation, ribulose monophosphate pathway (M00345)
PRPP biosynthesis, ribose-5P => PRPP (M00005)
Pentose phosphate pathway, non-oxidative phase, fructose-6P => ribose-5P (M00007)
